Photosystem II in Pleurocapsa PCC 7327

Genome GCF_000317025.1 (Cyanobacteriota); 25 of 26 orthologous groups present.

- PsbA, Photosystem II reaction center D1, PsbA (COG5716): PLE7327_RS00740 (WP_015141941.1, 360 aa), PLE7327_RS02775 (WP_015142340.1, 352 aa), PLE7327_RS05350 (WP_015142843.1, 356 aa), PLE7327_RS08895 (WP_015143513.1, 360 aa), PLE7327_RS09000 (WP_041393053.1, 360 aa), PLE7327_RS09005 (WP_015143534.1, 383 aa), PLE7327_RS09015 (WP_015143536.1, 353 aa), PLE7327_RS14020 (WP_015144465.1, 360 aa)
- PsbB, Photosystem II reaction center chlorophyll a-binding protein CP47, PsbB (COG5717): PLE7327_RS09020 (WP_015143538.1, 510 aa), PLE7327_RS19905 (WP_015145568.1, 508 aa)
- PsbC, Photosystem II reaction center chlorophyll a-binding protein CP43, PsbC (COG5718): PLE7327_RS09010 (WP_015143535.1, 477 aa), PLE7327_RS10265 (WP_015143766.1, 461 aa)
- PsbE, Photosystem II cytochrome b559 alpha subunit, PsbE (COG5720): PLE7327_RS04370 (WP_015142654.1, 81 aa)
- PsbF, Photosystem II cytochrome b559 beta chain, PsbF (COG5721): PLE7327_RS04365 (WP_015142653.1, 45 aa)
- PsbH, Photosystem II reaction center 10 kDa phosphoprotein, PsbH (COG5722): PLE7327_RS04990 (WP_015142775.1, 67 aa), PLE7327_RS09025 (WP_015143539.1, 74 aa)
- PsbI, Photosystem II reaction center protein I, PsbI, oxygen-evolving center (COG5723): PLE7327_RS23585 (WP_015144981.1, 38 aa)
- PsbJ, Photosystem II reaction center protein J, PsbJ (COG5724): PLE7327_RS04360 (WP_015142651.1, 39 aa)
- PsbK, Photosystem II reaction center protein K, PsbK (COG5725): PLE7327_RS23670 (WP_071880619.1, 45 aa)
- PsbL, Photosystem II reaction center protein L, PsbL (COG5726): PLE7327_RS23130 (WP_015142652.1, 39 aa)
- PsbM, Photosystem II reaction center protein M, PsbM (COG5727): PLE7327_RS23605 (WP_015145092.1, 35 aa)
- PsbN, Photosystem II reaction center protein N, PsbN (COG5728): PLE7327_RS04995 (WP_071880636.1, 43 aa)
- PsbO, Photosystem II reaction center Mn-stabilizing protein, PsbO (COG5729): PLE7327_RS03100 (WP_015142403.1, 277 aa)
- PsbP, Photosystem II reaction center protein P, PsbP (COG5730): PLE7327_RS17230 (WP_015145076.1, 183 aa)
- PsbT, Photosystem II reaction center protein T, PsbT/Ycf8 (COG5731): PLE7327_RS05920 (WP_015142949.1, 31 aa)
- PsbW, Photosystem II reaction center protein W, PsbW/Psb28/Ycf79 (COG5732): PLE7327_RS02935 (WP_015142370.1, 111 aa), PLE7327_RS13560 (WP_015144380.1, 130 aa)
- PsbX, Photosystem II reaction center protein X, PsbX (COG5733): PLE7327_RS23695 (WP_015145294.1, 40 aa)
- PsbY, Photosystem II reaction center protein Y, PsbY (COG5734): PLE7327_RS05690 (WP_015142905.1, 39 aa)
- PsbZ, Photosystem II reaction center protein Z, PsbZ/Ycf9 (COG5735): PLE7327_RS04145 (WP_015142610.1, 62 aa)
- Psb27, Photosystem II reaction center 11 kD protein, Psb27 (COG5736): PLE7327_RS11390 (WP_015143983.1, 134 aa)
- PsbU, Photosystem II 12 kDa extrinsic protein PsbU (COG5737): PLE7327_RS00210 (WP_015141841.1, 126 aa)
- PsbV, Photosystem II cytochrome c550, PsbV (COG5738): PLE7327_RS16565 (WP_015144948.1, 161 aa)
- PsbQ, Photosystem II oxygen-evolving enhancer PsbQ/CyanoQ (COG5739): PLE7327_RS13755 (WP_015144418.1, 148 aa)
- THF1, Photosystem II biogenesis protein Psb29 (thylakoid formation protein THF1) (COG5740): PLE7327_RS16600 (WP_015144955.1, 241 aa)
- Ycf12, Photosystem II subunit Psb30 (=Ycf12) (COG5741): PLE7327_RS23700 (WP_015145333.1, 46 aa)
Not found in this genome: PsbD (COG5719)
